Acetoin degradation in Thalassococcus profundi

Class: Ketone degradation. Proteins placed by automatic annotation (unreviewed entries).

Other members. Genes: DU478_07760 (A0A369TRT8)
